Phosphatidylinositol phosphate biosynthesis in Nonomuraea fuscirosea

Class: Phospholipid metabolism. Proteins placed by automatic annotation (unreviewed entries).

Member. Genes: B0I32_119123 (A0A2T0MNW4)
  1,2-di-(9Z-octadecenoyl)-sn-glycero-3-cytidine-5'-diphosphate + 1D-myo-inositol 3-phosphate = 1,2-di-(9Z-octadecenoyl)-sn-glycero-3-phospho-(1D-myo-inositol-3-phosphate) + CMP + H(+) [RHEA:61216]
  a CDP-1,2-diacyl-sn-glycerol + 1D-myo-inositol 3-phosphate = a 1,2-diacyl-sn-glycero-3-phospho-(1D-myo-inositol-3-phosphate) + CMP + H(+) [RHEA:60504]
